A KEGG organism pathway
Organism: Kurthia sp. 11kri321 (Prokaryotes > Bacteria > Bacilli > Kurthia)
Projected from a reference pathway through KEGG orthologs, so not all of it need apply to this organism.

## Reactions
- 3-Hydroxyanthranilate => Cinnavalininate. 2 3-Hydroxyanthranilate + 4 Oxygen <=> Cinnavalininate + 2 Superoxide + 2 Hydrogen peroxide + 2 H+ (R02670, EC 1.11.1.6). Catalysed by catalase: ASO14_2745.
- Indole-3-acetaldehyde => Indole-3-acetate. Indole-3-acetaldehyde + NAD+ + H2O <=> Indole-3-acetate + NADH + H+ (R02678, EC 1.2.1.3). Catalysed by aldehyde dehydrogenase (NAD+): ASO14_1728, ASO14_2327.
- 2-Oxoadipate => Glutaryl-CoA. 2-Oxoadipate + CoA + NAD+ <=> Glutaryl-CoA + CO2 + NADH + H+ (R01933, EC 1.2.1.-). Catalysed by dihydrolipoyl dehydrogenase: lpdA (ASO14_2274), lpdA (ASO14_1282); 2-oxoglutarate dehydrogenase E2 component (dihydrolipoamide succinyltransferase): sucB (ASO14_1810).
- (S)-3-Hydroxybutanoyl-CoA => Acetoacetyl-CoA. (S)-3-Hydroxybutanoyl-CoA + NAD+ <=> Acetoacetyl-CoA + NADH + H+ (R01975, EC 1.1.1.35). Catalysed by 3-hydroxyacyl-CoA dehydrogenase: ASO14_181.
- Acetoacetyl-CoA => Acetyl-CoA. 2 Acetyl-CoA <=> CoA + Acetoacetyl-CoA (R00238, EC 2.3.1.9). Catalysed by acetyl-CoA C-acetyltransferase: ASO14_2563, ASO14_2936.
- 5-Hydroxyindoleacetaldehyde => 5-Hydroxyindoleacetate. 5-Hydroxyindoleacetaldehyde + NAD+ + H2O <=> 5-Hydroxyindoleacetate + H+ + NADH (R04903, EC 1.2.1.3). Catalysed by aldehyde dehydrogenase (NAD+): ASO14_1728, ASO14_2327.

The pathway described above: Tryptophan metabolism - Kurthia sp. 11kri321
KEGG pathway kur00380
Class: Metabolism > Amino acid metabolism
